One subsystem of Minicystis-rosea (paromita98/RECONSTRUCTION-OF-GENOME-SCALE-METABOLIC-MODEL), a genome-scale metabolic model of Minicystis rosea: 10 reactions and 3 genes.

1. L-Leucine:2-oxoglutarate aminotransferase, EC 2.6.1.42
   2-Oxoglutarate + L-Leucine ⇌ L-Glutamate + 4MOP  (cytosol)
   KEGG R01090; MetaNetX MNXR96229

2. L-Valine:2-oxoglutarate aminotransferase, EC 2.6.1.42
   2-Oxoglutarate + L-Valine ⇌ L-Glutamate + 3-Methyl-2-oxobutanoate  (cytosol)
   KEGG R01214; MetaNetX MNXR96230

3. L-Isoleucine:2-oxoglutarate aminotransferase, EC 2.6.1.42
   2-Oxoglutarate + L-Isoleucine ⇌ L-Glutamate + 3MOP  (cytosol)
   KEGG R02199; MetaNetX MNXR96228

4. pyruvate:pyruvate acetaldehydetransferase (decarboxylating), EC 2.2.1.6, 4.1.3.18
   2 Pyruvate + H+ → CO2 + ALCTT  (cytosol)
   Genes: NZ_CP016211_1_3963416_3965014 or NZ_CP016211_1_9022750_9021158
   KEGG R00006; MetaNetX MNXR106335

5. 2-Acetolactate pyruvate-lyase (carboxylating), EC 2.2.1.6, 4.1.3.18
   ALCTT + TPP ⇌ Pyruvate + 2-Hydroxyethyl-ThPP  (cytosol)
   Genes: NZ_CP016211_1_3963416_3965014 or NZ_CP016211_1_9022750_9021158
   KEGG R03050; MetaNetX MNXR107912

6. pyruvate:thiamin diphosphate acetaldehydetransferase (decarboxylating), EC 2.2.1.6, 4.1.3.18
   Pyruvate + H+ + TPP → CO2 + 2-Hydroxyethyl-ThPP  (cytosol)
   Genes: NZ_CP016211_1_260773_261744 and (NZ_CP016211_1_3963416_3965014 or NZ_CP016211_1_9022750_9021158)
   KEGG R00014; MetaNetX MNXR102428

7. (S)-2-Aceto-2-hydroxybutanoate pyruvate-lyase (carboxylating), EC 2.2.1.6, 4.1.3.18
   2-Hydroxyethyl-ThPP + 2-Oxobutyrate ⇌ TPP + 2-Aceto-2-hydroxybutanoate  (cytosol)
   Genes: NZ_CP016211_1_3963416_3965014 or NZ_CP016211_1_9022750_9021158

8. (S)-2-Acetolactate pyruvate-lyase (carboxylating), EC 2.2.1.6, 4.1.3.18
   TPP + (2S)-2-hydroxy-2-methyl-3-oxobutanoate ⇌ Pyruvate + 2-Hydroxyethyl-ThPP  (cytosol)
   Genes: NZ_CP016211_1_3963416_3965014 or NZ_CP016211_1_9022750_9021158

9. pyruvate:2-oxobutanoate acetaldehydetransferase (decarboxylating), EC 2.2.1.6, 4.1.3.18
   Pyruvate + H+ + 2-Oxobutyrate → CO2 + 2-Aceto-2-hydroxybutanoate  (cytosol)
   Genes: NZ_CP016211_1_3963416_3965014 or NZ_CP016211_1_9022750_9021158

10. pyruvate:pyruvate acetaldehydetransferase (decarboxylating), EC 2.2.1.6, 4.1.3.18
   2 Pyruvate + H+ → CO2 + (2S)-2-hydroxy-2-methyl-3-oxobutanoate  (cytosol)
   Genes: NZ_CP016211_1_3963416_3965014 or NZ_CP016211_1_9022750_9021158

Genes: NZ_CP016211_1_3963416_3965014, NZ_CP016211_1_9022750_9021158, NZ_CP016211_1_260773_261744

Subsystem: L-valine biosynthesis